Organism: Chlamydomonas reinhardtii
Source: MapMan bin assignment (PLAZA 5.0)

Genes assigned to this bin (1):
- CHLRE_16g680050v5 (uncharacterized protein)

MapMan bin: RNA biosynthesis > RNA polymerase II-dependent transcription > transcription initiation > TATA box-binding protein (TBP) regulation > NC2 regulator heterodimer > component alpha
Identifier: 15.3.3.6.1.1
Parent bin: RNA biosynthesis > RNA polymerase II-dependent transcription > transcription initiation > TATA box-binding protein (TBP) regulation > NC2 regulator heterodimer
